# Propanoate metabolism - Helianthus annuus (common sunflower)
KEGG pathway han00640
Organism: Helianthus annuus (common sunflower) (Eukaryotes > Plants > Eudicots > Daisy family)
Genes are placed on KEGG's reference pathway by orthology. The organism may not use every step.
Class: Metabolism > Carbohydrate metabolism

[Malonate semialdehyde pathway, propanoyl-CoA => acetyl-CoA (module M00013, partly present)]
1. Propanoyl-CoA <=> Propenoyl-CoA. Propanoyl-CoA + Oxygen <=> Propenoyl-CoA + Hydrogen peroxide (R12356, EC 1.3.3.6). Catalysed by acyl-CoA oxidase: 110873148, 110889881, 110916007, 110920168, 110921414, 110923146, 110941185.
2. Propenoyl-CoA <=> 3-Hydroxypropionyl-CoA. 3-Hydroxypropionyl-CoA <=> Propenoyl-CoA + H2O (R03045, EC 4.2.1.17). Catalysed by enoyl-CoA hydratase: 110891501.
3. 3-Hydroxypropionyl-CoA => 3-Hydroxypropanoate. 3-Hydroxypropanoate + CoA <=> 3-Hydroxypropionyl-CoA + H2O (R03158, EC 3.1.2.4). Catalysed by 3-hydroxyisobutyryl-CoA hydrolase: 110864636, 110864640, 110864641, 110864647, 110871712, 110883069, 110883072, 110883085, 110886143, 110886152, 110886864, 110886867, 110888289, 110892672, 110894005, 110899139, 110900075, 110929138, 110931049, 110937823, 110940314.
4. 3-Hydroxypropanoate <=> 3-Oxopropanoate. 3-Hydroxypropanoate + NAD+ <=> 3-Oxopropanoate + NADH + H+ (R01608, EC 1.1.1.59). Catalysed by 3-hydroxyisobutyrate/3-hydroxypropionate dehydrogenase: 110878751.
5. 3-Oxopropanoate => Acetyl-CoA. 3-Oxopropanoate + CoA + NAD+ <=> Acetyl-CoA + CO2 + NADH + H+ (R00705, EC 1.2.1.18, 1.2.1.27). Catalysed by malonate-semialdehyde dehydrogenase (acetylating) / methylmalonate-semialdehyde dehydrogenase: 110885328, 110887025. Alternatively: 3-Oxopropanoate + CoA + NADP+ <=> Acetyl-CoA + CO2 + NADPH + H+ (R00706, EC 1.2.1.18). Catalysed by malonate-semialdehyde dehydrogenase (acetylating) / methylmalonate-semialdehyde dehydrogenase: 110885328, 110887025.

[Further reactions]
(2S,3R)-3-Hydroxybutane-1,2,3-tricarboxylate <=> Succinate. (2S,3R)-3-Hydroxybutane-1,2,3-tricarboxylate <=> Pyruvate + Succinate (R00409, EC 4.1.3.30). Catalysed by isocitrate/methylisocitrate lyase: 110936731.
Propanoyl-CoA <=> Propionyladenylate. Propionyladenylate + CoA <=> AMP + Propanoyl-CoA (R00926, EC 6.2.1.1). Catalysed by acetyl-CoA synthetase: 110868562, 110868564, 110926046.
Propionyladenylate <=> Propanoate. ATP + Propanoate <=> Diphosphate + Propionyladenylate (R01354, EC 6.2.1.1). Catalysed by acetyl-CoA synthetase: 110868562, 110868564, 110926046.
Thiamin diphosphate + 2-Oxobutanoate => 2-(alpha-Hydroxypropyl)thiamine diphosphate. 2-Oxobutanoate + Thiamin diphosphate <=> 2-(alpha-Hydroxypropyl)thiamine diphosphate + CO2 (R10996, EC 1.2.4.4). Catalysed by 2-oxoisovalerate dehydrogenase E1 component subunit alpha: 110873513, 110875210, 110875220, 110942173, 110942174; 2-oxoisovalerate dehydrogenase E1 component subunit beta: 110908658.
2-(alpha-Hydroxypropyl)thiamine diphosphate + Enzyme N6-(lipoyl)lysine <=> Enzyme N6-(S-propyldihydrolipoyl)lysine + Thiamin diphosphate (R10997, EC 1.2.4.4). Catalysed by 2-oxoisovalerate dehydrogenase E1 component subunit alpha: 110873513, 110875210, 110875220, 110942173, 110942174; 2-oxoisovalerate dehydrogenase E1 component subunit beta: 110908658.
Enzyme N6-(S-propyldihydrolipoyl)lysine => Enzyme N6-(dihydrolipoyl)lysine + Propanoyl-CoA. Propanoyl-CoA + Enzyme N6-(dihydrolipoyl)lysine <=> CoA + Enzyme N6-(S-propyldihydrolipoyl)lysine (R10998, EC 2.3.1.168). Catalysed by 2-oxoisovalerate dehydrogenase E2 component (dihydrolipoyl transacylase): 110925672, 110930725, 110944810.
Enzyme N6-(dihydrolipoyl)lysine => Enzyme N6-(lipoyl)lysine. Enzyme N6-(dihydrolipoyl)lysine + NAD+ <=> Enzyme N6-(lipoyl)lysine + NADH + H+ (R07618, EC 1.8.1.4). Catalysed by dihydrolipoyl dehydrogenase: 110878054, 110885468, 110891536, 110897535, 110917185, 110941156.
Acetyl-CoA => Malonyl-CoA. ATP + Acetyl-CoA + HCO3- <=> ADP + Orthophosphate + Malonyl-CoA (R00742, EC 6.4.1.2). Catalysed by acetyl-CoA carboxylase, biotin carboxylase subunit: 110882513, 110920936; acetyl-CoA carboxylase carboxyl transferase subunit alpha: 110884458, 110884807, 110909894; acetyl-CoA carboxylase carboxyl transferase subunit beta: 118484082, accD (4055710); acetyl-CoA carboxylase biotin carboxyl carrier protein: 110879644, 110915869, 110917264, 110941901; acetyl-CoA carboxylase / biotin carboxylase 1: 110889119, 110941075.
Malonyl-CoA => Acetyl-CoA. Malonyl-CoA <=> Acetyl-CoA + CO2 (R00233, EC 4.1.1.9). Catalysed by malonyl-CoA decarboxylase: 110865027.
(S)-Methylmalonate semialdehyde => Propanoyl-CoA. (S)-Methylmalonate semialdehyde + CoA + NAD+ <=> Propanoyl-CoA + CO2 + NADH + H+ (R00935, EC 1.2.1.27). Catalysed by malonate-semialdehyde dehydrogenase (acetylating) / methylmalonate-semialdehyde dehydrogenase: 110885328, 110887025.
Succinate <=> Succinyl-CoA. GTP + Succinate + CoA <=> GDP + Orthophosphate + Succinyl-CoA (R00432, EC 6.2.1.4). Catalysed by succinyl-CoA synthetase alpha subunit: 110864849, 110926245; succinyl-CoA synthetase beta subunit: 110883985, 110936786.
2-Hydroxybutanoic acid <=> 2-Oxobutanoate. 2-Hydroxybutanoic acid + NAD+ <=> 2-Oxobutanoate + NADH + H+ (R01000, EC 1.1.1.27). Catalysed by L-lactate dehydrogenase: 110864287, 110898022, 110921871, 110922114, 118489105.

[Compounds on the reference map, across all species]
Acetyl-CoA; Oxaloacetate; Succinate; Thiamin diphosphate; Malonyl-CoA; Succinyl-CoA; beta-Alanine; Propanoyl-CoA; 2-Oxobutanoate; Glycerone phosphate; Propanoate; (S)-Lactate; 3-Oxopropanoate; (S)-Lactaldehyde; Propanal; Acrylic acid; Methylglyoxal; Propane-1,2-diol; (S)-Methylmalonyl-CoA; Propynoate; Lactoyl-CoA; Propenoyl-CoA; 3-Hydroxypropanoate; (R)-Methylmalonyl-CoA; Methylmalonate; 2-Methylcitrate; beta-Alanyl-CoA; Propanoyl phosphate; (Z)-But-2-ene-1,2,3-tricarboxylate; (2S,3R)-3-Hydroxybutane-1,2,3-tricarboxylate; Hydroxyacetone; 3-Hydroxypropionyl-CoA; Propane-1-ol; Propionyladenylate; 2-Hydroxybutanoic acid; 3-Oxopropionyl-CoA; (S)-Methylmalonate semialdehyde; Enzyme N6-(lipoyl)lysine; Enzyme N6-(dihydrolipoyl)lysine; 2-(alpha-Hydroxypropyl)thiamine diphosphate; Enzyme N6-(S-propyldihydrolipoyl)lysine; 2-Methyl-trans-aconitate

[Related pathways]
Glycolysis / Gluconeogenesis; Citrate cycle (TCA cycle); Glycine, serine and threonine metabolism; Cysteine and methionine metabolism; Valine, leucine and isoleucine degradation; beta-Alanine metabolism; Pyruvate metabolism; C5-Branched dibasic acid metabolism; Pantothenate and CoA biosynthesis
